Organism: Cupriavidus lacunae. Proteins placed by automatic annotation (unreviewed entries).

Sub-pathway: phosphatidylglycerol from CDP-diacylglycerol
Step 2 of 2: phosphatidylglycerophosphatase (EC 3.1.3.27). Genes: DN412_36620 (A0A370NIX3)
  a 1,2-diacyl-sn-glycero-3-phospho-(1'-sn-glycero-3'-phosphate) + H2O = a 1,2-diacyl-sn-glycero-3-phospho-(1'-sn-glycerol) + phosphate [RHEA:33751]

Pathway: phosphatidylglycerol biosynthesis (phospholipid metabolism) in Cupriavidus lacunae.
